Organism: Caldicellulosiruptor hydrothermalis 108. Proteins placed by automatic annotation (unreviewed entries).

Sub-pathway: AMP from IMP
Step 1 of 2: adenylosuccinate synthase (EC 6.3.4.4). Genes: purA (Calhy_0025, E4Q9B7)
  IMP + L-aspartate + GTP = N(6)-(1,2-dicarboxyethyl)-AMP + GDP + phosphate + 2 H(+) [RHEA:15753]
Step 2 of 2: adenylosuccinate lyase (EC 4.3.2.2). Genes: Calhy_1605 (E4QBV4)
  N(6)-(1,2-dicarboxyethyl)-AMP = fumarate + AMP [RHEA:16853]
  (2S)-2-[5-amino-1-(5-phospho-beta-D-ribosyl)imidazole-4-carboxamido]succinate = 5-amino-1-(5-phospho-beta-D-ribosyl)imidazole-4-carboxamide + fumarate [RHEA:23920]

Pathway: AMP biosynthesis via de novo pathway (purine metabolism) in Caldicellulosiruptor hydrothermalis 108.
